Path2Models BMID000000141255: Phenylalanine, tyrosine and tryptophan biosynthesis
Organism: Xenopus tropicalis
8 reactions and 6 genes.
The model assigns no subsystems; reactions are grouped by the KEGG pathway of their KEGG reaction, so a group may be only a fragment of its pathway. Arrows are two-way because the pipeline did not curate directions.

1. L-Phenylalanine:2-oxoglutarate aminotransferase, EC 2.6.1.1, 2.6.1.24, 2.6.1.42, 2.6.1.5, 2.6.1.57, 2.6.1.58, 2.6.1.60, 2.6.1.7, 2.6.1.9
   2-oxoglutarate + L-phenylalanine <-> keto-phenylpyruvate + L-glutamate  (intracellular)
   Genes: tat or got1 or got2 or il4i1 or LOC100496394
   KEGG R00694

2. L-tyrosine:2-oxoglutarate aminotransferase, EC 2.6.1.1, 2.6.1.5, 2.6.1.57, 2.6.1.9
   2-oxoglutarate + L-tyrosine zwitterion <-> 3-(4-hydroxyphenyl)pyruvate + L-glutamate  (intracellular)
   Genes: tat or got1 or got2 or il4i1 or LOC100496394
   KEGG R00734

3. L-Tyrosine:oxygen oxidoreductase (deaminating), EC 1.4.3.2
   H(+) + H2O + dioxygen + L-tyrosine zwitterion <-> H(+) + NH4(+) + 3-(4-hydroxyphenyl)pyruvate + hydrogen peroxide  (intracellular)
   Genes: il4i1 or LOC100496394 or got1 or tat or got2
   KEGG R00729

4. L-tyrosine:pyruvate aminotransferase, EC 2.6.1.58
   pyruvate + L-tyrosine zwitterion <-> 3-(4-hydroxyphenyl)pyruvate + L-alanine zwitterion  (intracellular)
   Genes: il4i1 or LOC100496394 or got1 or tat or got2
   KEGG R09254

5. L-phenylalanine:pyruvate aminotransferase, EC 2.6.1.58
   pyruvate + L-phenylalanine <-> keto-phenylpyruvate + L-alanine zwitterion  (intracellular)
   Genes: il4i1 or LOC100496394 or got1 or tat or got2
   KEGG R00692

6. L-Phenylalanine:oxygen oxidoreductase (deaminating), EC 1.4.3.2
   H2O + dioxygen + L-phenylalanine <-> NH4(+) + keto-phenylpyruvate + hydrogen peroxide  (intracellular)
   Genes: il4i1 or LOC100496394 or got1 or tat or got2
   KEGG R00689

7. L-phenylalanine:NAD+ oxidoreductase (deaminating), EC 1.4.1.20, 1.4.1.9
   H2O + NAD(+) + L-phenylalanine <-> H(+) + NADH(2-) + NH4(+) + keto-phenylpyruvate  (intracellular)
   Genes: il4i1 or LOC100496394 or got1 or tat or got2
   KEGG R00688

8. L-Phenylalanine,tetrahydrobiopterin:oxygen oxidoreductase (4-hydroxylating), EC 1.14.16.1
   5,6,7,8-tetrahydrobiopterin + dioxygen + L-phenylalanine <-> H2O + D-erythro-7,8-dihydrobiopterin + L-tyrosine zwitterion  (intracellular)
   Genes: pah
   KEGG R01795

Genes: tat, got1, got2, il4i1, LOC100496394, pah